A KEGG organism pathway
Organism: Fulvitalea axinellae (Prokaryotes > Bacteria > Bacteroidota > Fulvitalea)
Genes are placed on KEGG's reference pathway by orthology. The organism may not use every step.

Reactions
Digalactosylceramide => Galactosylceramide. Digalactosylceramide + H2O <=> Galactosylceramide + D-Galactose (R04019, EC 3.2.1.22). Catalysed by alpha-galactosidase: FUAX_41580, FUAX_51980, FUAX_10070.
Sulfatide => Galactosylceramide. Sulfatide + H2O <=> Galactosylceramide + Sulfate (R04856, EC 3.1.6.1). Catalysed by arylsulfatase: FUAX_38140.
Glucosylceramide => N-Acylsphingosine. Glucosylceramide + H2O <=> D-Glucose + N-Acylsphingosine (R01498, EC 3.2.1.45). Catalysed by glucosylceramidase: FUAX_07270.
Lactosylceramide => Glucosylceramide. Lactosylceramide + H2O <=> Glucosylceramide + D-Galactose (R03355, EC 3.2.1.23). Catalysed by beta-galactosidase: FUAX_29520, FUAX_39200, lacZ_2 (FUAX_41420), FUAX_45850, FUAX_46060, FUAX_46680, lacZ_3 (FUAX_46720), FUAX_47440, FUAX_51030, FUAX_00250, FUAX_05740, FUAX_10050, FUAX_10060, FUAX_14500, lacZ_1 (FUAX_19000), FUAX_23680, FUAX_24130.
Gangliotriaosylceramide-II3 sulfate => Lactosylceramide sulfate. Gangliotriaosylceramide-II3 sulfate + H2O <=> Lactosylceramide sulfate + N-Acetyl-D-galactosamine (R12963, EC 3.2.1.52). Catalysed by hexosaminidase: FUAX_25640, FUAX_28300, FUAX_42910, FUAX_45550, FUAX_46150, FUAX_52310, FUAX_18320, FUAX_18780.
GM4 => Galactosylceramide. Galactosylceramide + N-Acetylneuraminate <=> GM4 + H2O (R04018, EC 3.2.1.18). Catalysed by sialidase-1: FUAX_46690.
Globoside => alpha-D-Galactosyl-(1->4)-beta-D-galactosyl-(1->4)-beta-D-glucosyl-(1<->1)-ceramide. alpha-D-Galactosyl-(1->4)-beta-D-galactosyl-(1->4)-beta-D-glucosyl-(1<->1)-ceramide + N-Acetyl-D-galactosamine <=> Globoside + H2O (R04184, EC 3.2.1.52). Catalysed by hexosaminidase: FUAX_25640, FUAX_28300, FUAX_42910, FUAX_45550, FUAX_46150, FUAX_52310, FUAX_18320, FUAX_18780.
alpha-D-Galactosyl-(1->4)-beta-D-galactosyl-(1->4)-beta-D-glucosyl-(1<->1)-ceramide => Lactosylceramide. alpha-D-Galactosyl-(1->4)-beta-D-galactosyl-(1->4)-beta-D-glucosyl-(1<->1)-ceramide + H2O <=> D-Galactose + Lactosylceramide (R03618, EC 3.2.1.22). Catalysed by alpha-galactosidase: FUAX_41580, FUAX_51980, FUAX_10070.
N-Acetyl-D-galactosaminyl-(N-acetylneuraminyl)-D-galactosyl-D-glucosylceramide => GM3. N-Acetyl-D-galactosaminyl-(N-acetylneuraminyl)-D-galactosyl-D-glucosylceramide + H2O <=> GM3 + N-Acetyl-D-galactosamine (R04586, EC 3.2.1.52). Catalysed by hexosaminidase: FUAX_25640, FUAX_28300, FUAX_42910, FUAX_45550, FUAX_46150, FUAX_52310, FUAX_18320, FUAX_18780.
GM3 => Lactosylceramide. Lactosylceramide + N-Acetylneuraminate <=> GM3 + H2O (R03491, EC 3.2.1.18). Catalysed by sialidase-1: FUAX_46690.
GA2 => Lactosylceramide. GA2 + H2O <=> Lactosylceramide + N-Acetyl-D-galactosamine (R03492, EC 3.2.1.52). Catalysed by hexosaminidase: FUAX_25640, FUAX_28300, FUAX_42910, FUAX_45550, FUAX_46150, FUAX_52310, FUAX_18320, FUAX_18780.
D-Glucosylsphingosine => Sphingosine. D-Glucosylsphingosine + H2O <=> D-Glucose + Sphingosine (R13178, EC 3.2.1.45). Catalysed by glucosylceramidase: FUAX_07270.

Compounds on the reference map, across all species
L-Serine; Palmitoyl-CoA; N-Acylsphingosine; Sphingosine; Ethanolamine phosphate; Sphingomyelin; Sphinganine; Sphinganine 1-phosphate; Glucosylceramide; Lactosylceramide; Psychosine; Galactosylceramide; 3-Dehydrosphinganine; Ceramide 1-phosphate; D-Glucosylsphingosine; Globoside; Lactosylceramide sulfate; Sphingosyl-phosphocholine; GM3; alpha-D-Galactosyl-(1->4)-beta-D-galactosyl-(1->4)-beta-D-glucosyl-(1<->1)-ceramide; N-Acetyl-D-galactosaminyl-(N-acetylneuraminyl)-D-galactosyl-D-glucosylceramide; D-Galactosyl-N-acetyl-D-galactosaminyl-(N-acetylneuraminyl)-D-galactosyl-D-glucosylceramide; Ceramide 2-aminoethylphosphonate; Ceramide phosphoethanolamine; Sphingosine 1-phosphate; Sulfatide; Digalactosylceramide; Digalactosylceramide sulfate; GM4; GA2; GA1; Dihydroceramide; Phytosphingosine; Phytoceramide; Gangliotriaosylceramide-II3 sulfate

The pathway described above: Sphingolipid metabolism - Fulvitalea axinellae
KEGG pathway fax00600
Class: Metabolism > Lipid metabolism

Related pathways
Glycine, serine and threonine metabolism
